Non-phosphorylated Entner-Doudoroff pathway in Skermania piniformis DSM 43998

Genome GCF_019285775.1 (Actinomycetota); 5 of 11 orthologous groups present.

- Gdh, Glucose 1-dehydrogenase (COG1063; EC 1.1.1.47): KV203_RS00130 (WP_066472171.1, 339 aa), KV203_RS03175 (WP_066466739.1, 123 aa), KV203_RS03180 (WP_066466738.1, 376 aa), KV203_RS11305 (WP_066470925.1, 338 aa)
  (1) D-glucose + NADP(+) = D-glucono-1,5-lactone + NADPH + H(+). (2) D-glucose + NAD(+) = D-glucono-1,5-lactone + NADH + H(+)
- Gld, Glucose 1-dehydrogenase (COG2303; EC 1.1.5.9): KV203_RS03255 (WP_066466722.1, 651 aa), KV203_RS03690 (WP_066466656.1, 484 aa), KV203_RS04400 (WP_066468546.1, 579 aa), KV203_RS07415 (WP_066471787.1, 574 aa), KV203_RS09950 (WP_066469915.1, 536 aa), KV203_RS14480 (WP_174522059.1, 540 aa), KV203_RS15040 (WP_066471365.1, 525 aa), KV203_RS15725 (WP_066472997.1, 532 aa)
  a quinone + D-glucose = D-glucono-1,5-lactone + a quinol
- Gnl, Gluconolactonase (COG3386; EC 3.1.1.17): KV203_RS08235 (WP_066467840.1, 530 aa), KV203_RS18740 (WP_066473599.1, 270 aa)
  D-glucono-1,5-lactone + H2O = D-gluconate + H(+)
- Gad, Gluconate dehydratase (COG4948; EC 4.2.1.39): KV203_RS03335 (WP_066466710.1, 323 aa)
  D-gluconate = 2-dehydro-3-deoxy-D-gluconate + H2O
- GarK, Glycerate 2-kinase (COG1929; EC 2.7.1.165): KV203_RS18465 (WP_217995964.1, 375 aa)
  (R)-glycerate + ATP = (2R)-2-phosphoglycerate + ADP + H(+)
Not found in this genome: GntK (COG3265), GntF (COG1070), CutA (COG1529), CutB (COG1319), CutC (COG2080), GckA (COG2379)
